Polyketide sugar unit biosynthesis - Ruminococcus albus
KEGG pathway ral00523
Organism: Ruminococcus albus (Prokaryotes > Bacteria > Clostridia > Ruminococcus)
Projected from a reference pathway through KEGG orthologs, so not all of it need apply to this organism.
Only part of this genome's gene assignments is listed here.
Class: Metabolism > Metabolism of terpenoids and polyketides

dTDP-L-Rha biosynthesis, Glc-1P => dTDP-L-Rha (module M00793, complete in this genome):
1) D-Glucose 1-phosphate => dTDP-glucose. dTTP + D-Glucose 1-phosphate <=> Diphosphate + dTDP-glucose (R02328, EC 2.7.7.24). Catalysed by glucose-1-phosphate thymidylyltransferase: Rumal_0407, Rumal_3853.
2) dTDP-glucose => dTDP-4-oxo-6-deoxy-D-glucose. dTDP-glucose <=> dTDP-4-oxo-6-deoxy-D-glucose + H2O (R06513, EC 4.2.1.46). Catalysed by dTDP-glucose 4,6-dehydratase: Rumal_0409, Rumal_3856.
3) dTDP-4-oxo-6-deoxy-D-glucose <=> dTDP-4-dehydro-beta-L-rhamnose (R06514, EC 5.1.3.13). Catalysed by dTDP-4-dehydrorhamnose 3,5-epimerase: Rumal_0408, Rumal_3854.
4) dTDP-4-dehydro-beta-L-rhamnose => dTDP-L-rhamnose. dTDP-L-rhamnose + NADP+ <=> dTDP-4-dehydro-beta-L-rhamnose + NADPH + H+ (R02777, EC 1.1.1.133). Catalysed by dTDP-4-dehydrorhamnose reductase: Rumal_0411, Rumal_3597, Rumal_3855.

Modules complete in this genome:
- dTDP-L-Rha biosynthesis, Glc-1P => dTDP-L-Rha (M00793)
